Protoporphyrin-IX biosynthesis in Allacma fusca

Class: Porphyrin-containing compound metabolism. Proteins placed by automatic annotation (unreviewed entries).

Other members. Genes: AFUS01_LOCUS8479 (A0A8J2K3U8), AFUS01_LOCUS43865 (A0A8J2M998)
